Organism: Cenchrus purpureus
Source: MapMan bin assignment (PLAZA 5.0)

Component DRD1 (3):
GWHGAORA028541, GWHGAORA026331, GWHGAORA054597

Component DMS3 (2):
GWHGAORA034353, GWHGAORA040612

MapMan bin: Chromatin organisation > DNA methylation > RNA-directed DNA methylation (RdDM) pathway > DNA methylation accessory complex (DDR)
Identifier: 12.5.1.14
Parent bin: Chromatin organisation > DNA methylation > RNA-directed DNA methylation (RdDM) pathway
Child terms with annotated genes: Chromatin organisation > DNA methylation > RNA-directed DNA methylation (RdDM) pathway > DNA methylation accessory complex (DDR) > component DRD1 (3); Chromatin organisation > DNA methylation > RNA-directed DNA methylation (RdDM) pathway > DNA methylation accessory complex (DDR) > component DMS3 (2)
